Ubiquinone biosynthesis in Colletotrichum chlorophyti

Class: Cofactor biosynthesis. Proteins placed by automatic annotation (unreviewed entries).

Member: 2-methoxy-6-polyprenyl-1,4-benzoquinol methylase (EC 2.1.1.201). Genes: COQ5 (CCHL11_04298, A0A1Q8RLV1)
  a 2-methoxy-6-(all-trans-polyprenyl)benzene-1,4-diol + S-adenosyl-L-methionine = a 5-methoxy-2-methyl-3-(all-trans-polyprenyl)benzene-1,4-diol + S-adenosyl-L-homocysteine + H(+) [RHEA:28286]
Member: 3-demethoxyubiquinol 3-hydroxylase (EC 1.14.99.60). Genes: COQ7 (CCHL11_05818, A0A1Q8RMQ7)
  a 5-methoxy-2-methyl-3-(all-trans-polyprenyl)benzene-1,4-diol + AH2 + O2 = a 3-demethylubiquinol + A + H2O [RHEA:50908]
Member: 4-hydroxy-3-methoxy-5-polyprenylbenzoate decarboxylase (EC 4.1.1.130). Genes: COQ4 (CCHL11_05255, A0A1Q8RP74)
  a 4-hydroxy-3-methoxy-5-(all-trans-polyprenyl)benzoate + H(+) = a 2-methoxy-6-(all-trans-polyprenyl)phenol + CO2 [RHEA:81179]
Member: 4-hydroxy-3-polyprenylbenzoate 5-hydroxylase (EC 1.14.15.45); 2-methoxy-6-polyprenylphenol 4-hydroxylase (EC 1.14.15.46). Genes: COQ6 (CCHL11_00303, A0A1Q8RUT6)
  a 4-hydroxy-3-(all-trans-polyprenyl)benzoate + 2 reduced [2Fe-2S]-[ferredoxin] + O2 + 2 H(+) = a 3,4-dihydroxy-5-(all-trans-polyprenyl)benzoate + 2 oxidized [2Fe-2S]-[ferredoxin] + H2O [RHEA:81195]
  a 2-methoxy-6-(all-trans-polyprenyl)phenol + 2 reduced [2Fe-2S]-[ferredoxin] + O2 + 2 H(+) = a 2-methoxy-6-(all-trans-polyprenyl)benzene-1,4-diol + 2 oxidized [2Fe-2S]-[ferredoxin] + H2O [RHEA:81183]
Other members. Genes: CCHL11_02889 (A0A1Q8S179)
